A KEGG organism pathway
Organism: Uruburuella suis (Prokaryotes > Bacteria > Betaproteobacteria > Uruburuella)
The steps and any description are KEGG's general ones. This genome's genes are matched to them by orthology.

[Reaction sequence 1]
(1) D-Glucose 1-phosphate => dTDP-glucose. dTTP + D-Glucose 1-phosphate <=> Diphosphate + dTDP-glucose (R02328, EC 2.7.7.24). Catalysed by glucose-1-phosphate thymidylyltransferase: rfbA (LVJ78_03100).
(2) dTDP-glucose => dTDP-4-oxo-6-deoxy-D-glucose. dTDP-glucose <=> dTDP-4-oxo-6-deoxy-D-glucose + H2O (R06513, EC 4.2.1.46). Catalysed by dTDP-glucose 4,6-dehydratase: rffG (LVJ78_03105).
(3) dTDP-4-oxo-6-deoxy-D-glucose <=> dTDP-4-dehydro-beta-L-rhamnose (R06514, EC 5.1.3.13). Catalysed by dTDP-4-dehydrorhamnose 3,5-epimerase: rfbC (LVJ78_03095).
(4) dTDP-4-dehydro-beta-L-rhamnose => dTDP-L-rhamnose. dTDP-L-rhamnose + NADP+ <=> dTDP-4-dehydro-beta-L-rhamnose + NADPH + H+ (R02777, EC 1.1.1.133). Catalysed by dTDP-4-dehydrorhamnose reductase: rfbD (LVJ78_03480).

[Further reactions]
  UDP-N-acetyl-alpha-D-glucosamine => UDP-2-acetamido-4-dehydro-2,6-dideoxyglucose. UDP-N-acetyl-alpha-D-glucosamine <=> UDP-2-acetamido-4-dehydro-2,6-dideoxyglucose + H2O (R10266, EC 4.2.1.135). Catalysed by UDP-N-acetylglucosamine 4,6-dehydratase: LVJ78_01840.
  UDP-glucose => UDP-glucuronate. UDP-glucose + H2O + 2 NAD+ <=> UDP-glucuronate + 2 NADH + 2 H+ (R00286, EC 1.1.1.22). Catalysed by UDPglucose 6-dehydrogenase: LVJ78_11805.
  CDP-4-dehydro-6-deoxy-D-glucose => CDP-4-dehydro-3,6-dideoxy-D-glucose. CDP-4-dehydro-3,6-dideoxy-D-glucose + NAD+ + H2O <=> CDP-4-dehydro-6-deoxy-D-glucose + NADH + H+ (R03391, EC 1.17.1.1). Catalysed by CDP-4-dehydro-6-deoxyglucose reductase, E3: LVJ78_05005.
  CDP-4-dehydro-6-deoxy-D-glucose => CDP-4-dehydro-3,6-dideoxy-D-glucose. CDP-4-dehydro-3,6-dideoxy-D-glucose + NADP+ + H2O <=> CDP-4-dehydro-6-deoxy-D-glucose + NADPH + H+ (R03392, EC 1.17.1.1). Catalysed by CDP-4-dehydro-6-deoxyglucose reductase, E3: LVJ78_05005.
  UDP-N-acetyl-alpha-D-glucosamine => UDP-N-acetyl-2-amino-2-deoxy-D-glucuronate. UDP-N-acetyl-alpha-D-glucosamine + 2 NAD+ + H2O <=> UDP-N-acetyl-2-amino-2-deoxy-D-glucuronate + 2 NADH + 2 H+ (R00421, EC 1.1.1.136). Catalysed by UDP-N-acetyl-D-glucosamine dehydrogenase: LVJ78_01885.
  D-Glucose 1-phosphate <=> UDP-glucose. UTP + D-Glucose 1-phosphate <=> Diphosphate + UDP-glucose (R00289, EC 2.7.7.9). Catalysed by UTP--glucose-1-phosphate uridylyltransferase: galU (LVJ78_02740).
  N-Acetyl-alpha-D-glucosamine 1-phosphate => UDP-N-acetyl-alpha-D-glucosamine. UTP + N-Acetyl-alpha-D-glucosamine 1-phosphate <=> Diphosphate + UDP-N-acetyl-alpha-D-glucosamine (R00416, EC 2.7.7.23). Catalysed by bifunctional UDP-N-acetylglucosamine pyrophosphorylase / glucosamine-1-phosphate N-acetyltransferase: glmU (LVJ78_12300).

[Other genes on the map]
  galE (LVJ78_11820): UDP-glucose 4-epimerase GalE [K01784; EC 5.1.3.2]

The pathway described above: O-Antigen nucleotide sugar biosynthesis - Uruburuella suis
KEGG pathway usu00541
Class: Metabolism > Glycan biosynthesis and metabolism

[Modules complete in this genome]
  CMP-KDO biosynthesis, ribulose-5P => CMP-KDO (M00063)
  ADP-LDmanHep biosynthesis, sedoheptulose-7P => ADP-LDmanHep (M00064)
  dTDP-L-Rha biosynthesis, Glc-1P => dTDP-L-Rha (M00793)
